Organism: Pantoea ananatis LMG 20103, genome GCF_000025405.2 (Gammaproteobacteria); 5 of 6 orthologous groups of one pathway present.

- RnfA, Na+-translocating ferredoxin:NAD+ oxidoreductase RNF, RnfA subunit (COG4657; EC 7.2.1.2): PANA_RS09110 (WP_013025663.1, 193 aa)
- RnfB, Na+-translocating ferredoxin:NAD+ oxidoreductase RNF, RnfB subunit (COG2878; EC 7.2.1.2): PANA_RS09105 (WP_013025662.1, 192 aa)
- RnfD, Na+-translocating ferredoxin:NAD+ oxidoreductase  RNF, RnfD subunit (COG4658; EC 7.2.1.2): PANA_RS09095 (WP_013025660.1, 352 aa)
- RnfE, Na+-translocating ferredoxin:NAD+ oxidoreductase  RNF, RnfE subunit (COG4660; EC 7.2.1.2): PANA_RS09085 (WP_014605923.1, 234 aa)
- RnfG, Na+-translocating ferredoxin:NAD+ oxidoreductase RNF, RnfG subunit (COG4659; EC 7.2.1.2): PANA_RS09090 (WP_172796946.1, 210 aa)
Not found in this genome: RnfC (COG4656)

Pathway or system: Na+-translocating Fd:NADH oxidoreductase.
